Tricarboxylic acid cycle in Methylobacterium nodulans ORS 2060

Class: Carbohydrate metabolism. Proteins placed by automatic annotation (unreviewed entries).

Sub-pathway: isocitrate from oxaloacetate
Step 1 of 2: citrate synthase (unknown stereospecificity) (EC 2.3.3.16); citrate (Si)-synthase (EC 2.3.3.1). Genes: Mnod_1524 (B8INJ0)
  oxaloacetate + acetyl-CoA + H2O = citrate + CoA + H(+) [RHEA:16845]
Step 2 of 2: aconitate hydratase (EC 4.2.1.3); 2-methylisocitrate dehydratase (EC 4.2.1.99). Genes: Mnod_0174 (B8I9G7)
  citrate = D-threo-isocitrate [RHEA:10336]
  (2S,3R)-3-hydroxybutane-1,2,3-tricarboxylate = 2-methyl-cis-aconitate + H2O [RHEA:17941]

Sub-pathway: succinate from succinyl-CoA (ligase route)
Step 1 of 1: succinate--CoA ligase (ADP-forming) (EC 6.2.1.5); succinate--CoA ligase (GDP-forming) (EC 6.2.1.4). Genes: sucD (Mnod_1125, B8IJB6), sucD (Mnod_7117, B8IK72)
  succinate + ATP + CoA = succinyl-CoA + ADP + phosphate [RHEA:17661]
  GTP + succinate + CoA = succinyl-CoA + GDP + phosphate [RHEA:22120]
Step 1 of 1: succinate--CoA ligase (ADP-forming) (EC 6.2.1.5); succinate--CoA ligase (GDP-forming) (EC 6.2.1.4); malate--CoA ligase (EC 6.2.1.9). Genes: sucC (Mnod_1124, B8IJB5), sucC (Mnod_7116, B8IK71)
  succinate + ATP + CoA = succinyl-CoA + ADP + phosphate [RHEA:17661]
  GTP + succinate + CoA = succinyl-CoA + GDP + phosphate [RHEA:22120]
  (S)-malate + ATP + CoA = (S)-malyl-CoA + ADP + phosphate [RHEA:26193]

Sub-pathway: fumarate from succinate (eukaryal route)
Step 1 of 1: succinate dehydrogenase (EC 1.3.5.1). Genes: Mnod_7242 (B8ILK6), Mnod_7244 (B8ILK8)
  a quinone + succinate = fumarate + a quinol [RHEA:40523]

Sub-pathway: (S)-malate from fumarate
Step 1 of 1: fumarate hydratase (EC 4.2.1.2). Genes: fumC (Mnod_0695, B8IF16)
  (S)-malate = fumarate + H2O [RHEA:12460]

Not placed at a step:
Other members. Genes: Mnod_7245 (B8ILK9), Mnod_8311 (B8IVL3), Mnod_8673 (B8IWE9)
